DNA replication in Allomuricauda ruestringensis DSM 13258

Class: Genetic information processing. Proteins placed by automatic annotation (unreviewed entries).

Member: ribonucleoside-diphosphate reductase (EC 1.17.4.1). Genes: Murru_0441 (G2PRP6)
  a 2'-deoxyribonucleoside 5'-diphosphate + [thioredoxin]-disulfide + H2O = a ribonucleoside 5'-diphosphate + [thioredoxin]-dithiol [RHEA:23252]
Other members. Genes: Murru_1676 (G2PIK2)
